Fatty acid degradation - Vibrio anguillarum NB10
KEGG pathway vau00071
Organism: Vibrio anguillarum NB10 (Prokaryotes > Bacteria > other Gammaproteobacteria > Vibrio)
The steps and any description are KEGG's general ones. This genome's genes are matched to them by orthology.
Class: Metabolism > Lipid metabolism

## beta-Oxidation (module M00087, complete in this genome)
1) Palmitoyl-CoA => trans-Hexadec-2-enoyl-CoA. Palmitoyl-CoA + FAD <=> trans-Hexadec-2-enoyl-CoA + FADH2 (R01279, EC 1.3.99.-). Catalysed by acyl-CoA dehydrogenase: fadE (VANGNB10_cI2018), VANGNB10_cI1574c.
2) trans-Hexadec-2-enoyl-CoA <=> (S)-3-Hydroxyhexadecanoyl-CoA. (S)-3-Hydroxyhexadecanoyl-CoA <=> trans-Hexadec-2-enoyl-CoA + H2O (R04738, EC 4.2.1.17). Catalysed by 3-hydroxyacyl-CoA dehydrogenase / enoyl-CoA hydratase / 3-hydroxybutyryl-CoA epimerase: fadJ (VANGNB10_cI0923); 3-hydroxyacyl-CoA dehydrogenase / enoyl-CoA hydratase / 3-hydroxybutyryl-CoA epimerase / enoyl-CoA isomerase: fadB (VANGNB10_cI2694).
3) (S)-3-Hydroxyhexadecanoyl-CoA <=> 3-Oxopalmitoyl-CoA. (S)-3-Hydroxyhexadecanoyl-CoA + NAD+ <=> 3-Oxopalmitoyl-CoA + NADH + H+ (R04737, EC 1.1.1.35). Catalysed by 3-hydroxyacyl-CoA dehydrogenase / enoyl-CoA hydratase / 3-hydroxybutyryl-CoA epimerase: fadJ; 3-hydroxyacyl-CoA dehydrogenase / enoyl-CoA hydratase / 3-hydroxybutyryl-CoA epimerase / enoyl-CoA isomerase: fadB.
4) 3-Oxopalmitoyl-CoA <=> Tetradecanoyl-CoA + Acetyl-CoA. Tetradecanoyl-CoA + Acetyl-CoA <=> CoA + 3-Oxopalmitoyl-CoA (R03991, EC 2.3.1.16). Catalysed by acetyl-CoA acyltransferase: fadA (VANGNB10_cI2695), fadI (VANGNB10_cI0922).
5) Tetradecanoyl-CoA => trans-Tetradec-2-enoyl-CoA. Tetradecanoyl-CoA + FAD <=> trans-Tetradec-2-enoyl-CoA + FADH2 (R03990, EC 1.3.99.-). Catalysed by acyl-CoA dehydrogenase: fadE, VANGNB10_cI1574c.
6) trans-Tetradec-2-enoyl-CoA <=> (S)-3-Hydroxytetradecanoyl-CoA. (S)-3-Hydroxytetradecanoyl-CoA <=> trans-Tetradec-2-enoyl-CoA + H2O (R04740, EC 4.2.1.17). Catalysed by 3-hydroxyacyl-CoA dehydrogenase / enoyl-CoA hydratase / 3-hydroxybutyryl-CoA epimerase: fadJ; 3-hydroxyacyl-CoA dehydrogenase / enoyl-CoA hydratase / 3-hydroxybutyryl-CoA epimerase / enoyl-CoA isomerase: fadB.
7) (S)-3-Hydroxytetradecanoyl-CoA <=> 3-Oxotetradecanoyl-CoA. (S)-3-Hydroxytetradecanoyl-CoA + NAD+ <=> 3-Oxotetradecanoyl-CoA + NADH (R04739, EC 1.1.1.35). Catalysed by 3-hydroxyacyl-CoA dehydrogenase / enoyl-CoA hydratase / 3-hydroxybutyryl-CoA epimerase: fadJ; 3-hydroxyacyl-CoA dehydrogenase / enoyl-CoA hydratase / 3-hydroxybutyryl-CoA epimerase / enoyl-CoA isomerase: fadB.
8) 3-Oxotetradecanoyl-CoA <=> Lauroyl-CoA + Acetyl-CoA. Lauroyl-CoA + Acetyl-CoA <=> CoA + 3-Oxotetradecanoyl-CoA (R03858, EC 2.3.1.16). Catalysed by acetyl-CoA acyltransferase: fadA, fadI.
9) Lauroyl-CoA => 2-trans-Dodecenoyl-CoA. Lauroyl-CoA + FAD <=> 2-trans-Dodecenoyl-CoA + FADH2 (R03857, EC 1.3.99.-). Catalysed by acyl-CoA dehydrogenase: fadE, VANGNB10_cI1574c.
10) 2-trans-Dodecenoyl-CoA <=> (S)-3-Hydroxydodecanoyl-CoA. (S)-3-Hydroxydodecanoyl-CoA <=> 2-trans-Dodecenoyl-CoA + H2O (R04170, EC 4.2.1.17). Catalysed by 3-hydroxyacyl-CoA dehydrogenase / enoyl-CoA hydratase / 3-hydroxybutyryl-CoA epimerase: fadJ; 3-hydroxyacyl-CoA dehydrogenase / enoyl-CoA hydratase / 3-hydroxybutyryl-CoA epimerase / enoyl-CoA isomerase: fadB.
11) (S)-3-Hydroxydodecanoyl-CoA <=> 3-Oxododecanoyl-CoA. (S)-3-Hydroxydodecanoyl-CoA + NAD+ <=> 3-Oxododecanoyl-CoA + NADH + H+ (R04741, EC 1.1.1.35). Catalysed by 3-hydroxyacyl-CoA dehydrogenase / enoyl-CoA hydratase / 3-hydroxybutyryl-CoA epimerase: fadJ; 3-hydroxyacyl-CoA dehydrogenase / enoyl-CoA hydratase / 3-hydroxybutyryl-CoA epimerase / enoyl-CoA isomerase: fadB.
12) 3-Oxododecanoyl-CoA <=> Decanoyl-CoA + Acetyl-CoA. Decanoyl-CoA + Acetyl-CoA <=> CoA + 3-Oxododecanoyl-CoA (R04742, EC 2.3.1.16). Catalysed by acetyl-CoA acyltransferase: fadA, fadI.
13) Decanoyl-CoA => trans-Dec-2-enoyl-CoA. Decanoyl-CoA + FAD <=> trans-Dec-2-enoyl-CoA + FADH2 (R04754, EC 1.3.99.-). Catalysed by acyl-CoA dehydrogenase: fadE, VANGNB10_cI1574c.
14) trans-Dec-2-enoyl-CoA <=> (S)-Hydroxydecanoyl-CoA. (S)-Hydroxydecanoyl-CoA <=> trans-Dec-2-enoyl-CoA + H2O (R04744, EC 4.2.1.17). Catalysed by 3-hydroxyacyl-CoA dehydrogenase / enoyl-CoA hydratase / 3-hydroxybutyryl-CoA epimerase: fadJ; 3-hydroxyacyl-CoA dehydrogenase / enoyl-CoA hydratase / 3-hydroxybutyryl-CoA epimerase / enoyl-CoA isomerase: fadB.
15) (S)-Hydroxydecanoyl-CoA <=> 3-Oxodecanoyl-CoA. Reaction R04743. No gene is listed for this step.
16) 3-Oxodecanoyl-CoA <=> Octanoyl-CoA + Acetyl-CoA. Octanoyl-CoA + Acetyl-CoA <=> CoA + 3-Oxodecanoyl-CoA (R03778, EC 2.3.1.16). Catalysed by acetyl-CoA acyltransferase: fadA, fadI.
17) Octanoyl-CoA => trans-Oct-2-enoyl-CoA. Octanoyl-CoA + FAD <=> trans-Oct-2-enoyl-CoA + FADH2 (R03777, EC 1.3.99.-). Catalysed by acyl-CoA dehydrogenase: fadE, VANGNB10_cI1574c.
18) trans-Oct-2-enoyl-CoA <=> (S)-3-Hydroxyoctanoyl-CoA. (S)-3-Hydroxyoctanoyl-CoA <=> trans-Oct-2-enoyl-CoA + H2O (R04746, EC 4.2.1.17). Catalysed by 3-hydroxyacyl-CoA dehydrogenase / enoyl-CoA hydratase / 3-hydroxybutyryl-CoA epimerase: fadJ; 3-hydroxyacyl-CoA dehydrogenase / enoyl-CoA hydratase / 3-hydroxybutyryl-CoA epimerase / enoyl-CoA isomerase: fadB.
19) (S)-3-Hydroxyoctanoyl-CoA <=> 3-Oxooctanoyl-CoA. (S)-3-Hydroxyoctanoyl-CoA + NAD+ <=> 3-Oxooctanoyl-CoA + NADH + H+ (R04745, EC 1.1.1.35). Catalysed by 3-hydroxyacyl-CoA dehydrogenase / enoyl-CoA hydratase / 3-hydroxybutyryl-CoA epimerase: fadJ; 3-hydroxyacyl-CoA dehydrogenase / enoyl-CoA hydratase / 3-hydroxybutyryl-CoA epimerase / enoyl-CoA isomerase: fadB.
20) 3-Oxooctanoyl-CoA <=> Hexanoyl-CoA + Acetyl-CoA. Hexanoyl-CoA + Acetyl-CoA <=> CoA + 3-Oxooctanoyl-CoA (R04747, EC 2.3.1.16). Catalysed by acetyl-CoA acyltransferase: fadA, fadI.
21) Hexanoyl-CoA => trans-Hex-2-enoyl-CoA. Hexanoyl-CoA + FAD <=> trans-Hex-2-enoyl-CoA + FADH2 (R04751, EC 1.3.99.-). Catalysed by acyl-CoA dehydrogenase: fadE, VANGNB10_cI1574c.
22) trans-Hex-2-enoyl-CoA <=> (S)-Hydroxyhexanoyl-CoA. (S)-Hydroxyhexanoyl-CoA <=> trans-Hex-2-enoyl-CoA + H2O (R04749, EC 4.2.1.17). Catalysed by 3-hydroxyacyl-CoA dehydrogenase / enoyl-CoA hydratase / 3-hydroxybutyryl-CoA epimerase: fadJ; 3-hydroxyacyl-CoA dehydrogenase / enoyl-CoA hydratase / 3-hydroxybutyryl-CoA epimerase / enoyl-CoA isomerase: fadB.
23) (S)-Hydroxyhexanoyl-CoA <=> 3-Oxohexanoyl-CoA. (S)-Hydroxyhexanoyl-CoA + NAD+ <=> 3-Oxohexanoyl-CoA + NADH + H+ (R04748, EC 1.1.1.35). Catalysed by 3-hydroxyacyl-CoA dehydrogenase / enoyl-CoA hydratase / 3-hydroxybutyryl-CoA epimerase: fadJ; 3-hydroxyacyl-CoA dehydrogenase / enoyl-CoA hydratase / 3-hydroxybutyryl-CoA epimerase / enoyl-CoA isomerase: fadB.
24) 3-Oxohexanoyl-CoA <=> Butanoyl-CoA + Acetyl-CoA. Acetyl-CoA + Butanoyl-CoA <=> CoA + 3-Oxohexanoyl-CoA (R01177, EC 2.3.1.16). Catalysed by acetyl-CoA acyltransferase: fadA, fadI.
25) Butanoyl-CoA => Crotonoyl-CoA. Butanoyl-CoA + FAD <=> FADH2 + Crotonoyl-CoA (R01175, EC 1.3.99.-). Catalysed by acyl-CoA dehydrogenase: fadE, VANGNB10_cI1574c.
26) Crotonoyl-CoA <=> (S)-3-Hydroxybutanoyl-CoA. (S)-3-Hydroxybutanoyl-CoA <=> Crotonoyl-CoA + H2O (R03026, EC 4.2.1.17). Catalysed by 3-hydroxyacyl-CoA dehydrogenase / enoyl-CoA hydratase / 3-hydroxybutyryl-CoA epimerase: fadJ; 3-hydroxyacyl-CoA dehydrogenase / enoyl-CoA hydratase / 3-hydroxybutyryl-CoA epimerase / enoyl-CoA isomerase: fadB.
27) (S)-3-Hydroxybutanoyl-CoA <=> Acetoacetyl-CoA. (S)-3-Hydroxybutanoyl-CoA + NAD+ <=> Acetoacetyl-CoA + NADH + H+ (R01975, EC 1.1.1.35). Catalysed by 3-hydroxyacyl-CoA dehydrogenase / enoyl-CoA hydratase / 3-hydroxybutyryl-CoA epimerase: fadJ; 3-hydroxyacyl-CoA dehydrogenase / enoyl-CoA hydratase / 3-hydroxybutyryl-CoA epimerase / enoyl-CoA isomerase: fadB.
28) Acetoacetyl-CoA <=> Acetyl-CoA. 2 Acetyl-CoA <=> CoA + Acetoacetyl-CoA (R00238, EC 2.3.1.16). Catalysed by acetyl-CoA acyltransferase: fadA, fadI.

## Further reactions
* Hexadecanoic acid <=> Palmitoyl-CoA. ATP + Hexadecanoic acid + CoA <=> AMP + Palmitoyl-CoA + Diphosphate (R01280, EC 6.2.1.3). Catalysed by long-chain-fatty-acid---CoA ligase: fadD (VANGNB10_cI0949), VANGNB10_cI2243c, VANGNB10_cI1790c, VANGNB10_cI2119.
* (S)-3-Hydroxybutanoyl-CoA <=> (R)-3-Hydroxybutanoyl-CoA (R03276, EC 5.1.2.3). Catalysed by 3-hydroxyacyl-CoA dehydrogenase / enoyl-CoA hydratase / 3-hydroxybutyryl-CoA epimerase: fadJ; 3-hydroxyacyl-CoA dehydrogenase / enoyl-CoA hydratase / 3-hydroxybutyryl-CoA epimerase / enoyl-CoA isomerase: fadB.
* cis,cis-3,6-Dodecadienoyl-CoA <=> trans,cis-Lauro-2,6-dienoyl-CoA (R04756, EC 5.3.3.8). Catalysed by 3-hydroxyacyl-CoA dehydrogenase / enoyl-CoA hydratase / 3-hydroxybutyryl-CoA epimerase / enoyl-CoA isomerase: fadB.
* Primary alcohol <=> Aldehyde. Primary alcohol + NAD+ <=> Aldehyde + NADH + H+ (R00623, EC 1.1.1.1). Catalysed by S-(hydroxymethyl)glutathione dehydrogenase / alcohol dehydrogenase: VANGNB10_cI0746c; acetaldehyde dehydrogenase / alcohol dehydrogenase: adhE (VANGNB10_cI1844c).

## Modules complete in this genome
* beta-Oxidation, acyl-CoA synthesis (M00086)
* beta-Oxidation (M00087)
